AMP biosynthesis via salvage pathway in Hymenolepis diminuta

Class: Purine metabolism. Proteins placed by automatic annotation (unreviewed entries).

Sub-pathway: AMP from adenine
Step 1 of 1: adenine phosphoribosyltransferase (EC 2.4.2.7). Genes: WMSIL1_LOCUS7381 (A0A564YMZ4)
  AMP + diphosphate = 5-phospho-alpha-D-ribose 1-diphosphate + adenine [RHEA:16609]

Sub-pathway: AMP from adenosine
Step 1 of 1: adenosine kinase (EC 2.7.1.20). Genes: WMSIL1_LOCUS7763 (A0A0R3SU28)
  adenosine + ATP = AMP + ADP + H(+) [RHEA:20824]
